Arginine and proline metabolism in Nitritalea halalkaliphila LW7
Subsystem of EMBL GEMs Nitritalea halalkaliphila LW7, a genome-scale metabolic model of Nitritalea halalkaliphila LW7. It holds 22 reactions and 17 genes.
The model file names no subsystems; reactions are grouped by the subsystem or pathway that their identifiers have in BiGG, VMH, KEGG or MetaCyc, so a group may be only a fragment of its pathway.

1. Acetylglutamate kinase (ACGK), EC 2.7.2.8
   N-Acetyl-L-glutamate + ATP → N-Acetyl-L-glutamyl 5-phosphate + ADP  (cytosol)
   Genes: WP_009055153.1 or WP_009055296.1

2. N-acetyl-g-glutamyl-phosphate reductase (AGPR), EC 1.2.1.38
   N-Acetyl-L-glutamate 5-semialdehyde + NADP+ + Phosphate ⇌ N-Acetyl-L-glutamyl 5-phosphate + H+ + NADPH  (cytosol)
   Genes: WP_009055149.1 or WP_009055291.1

3. Acetylornithine transaminase (ACOTA), EC 2.6.1.11
   N2-Acetyl-L-ornithine + 2-Oxoglutarate ⇌ N-Acetyl-L-glutamate 5-semialdehyde + L-Glutamate  (cytosol)
   Genes: WP_009053877.1 or WP_009055151.1 or WP_009055294.1

4. Adenosylmethionine decarboxylase (ADMDC), EC 4.1.1.50
   S-Adenosyl-L-methionine + H+ → S-Adenosylmethioninamine + CO2  (cytosol)

5. Spermidine synthase (SPMS), EC 2.5.1.16
   S-Adenosylmethioninamine + Putrescine → 5-Methylthioadenosine + H+ + Spermidine  (cytosol)
   Genes: WP_040669909.1

6. Methylthioadenosine nucleosidase (MTAN), EC 3.2.2.9
   5-Methylthioadenosine + H2O → 5-Methylthio-D-ribose + Adenine  (cytosol)

7. Carbamoyl-phosphate synthase (glutamine-hydrolysing) (CBPS), EC 6.3.5.5
   2 ATP + L-Glutamine + H2O + Bicarbonate → 2 ADP + Carbamoyl phosphate + L-Glutamate + 2 H+ + Phosphate  (cytosol)
   Genes: WP_009057375.1 or WP_040669718.1 or (WP_009057375.1 and WP_040669718.1)

8. Ornithine carbamoyltransferase (OCBT), EC 2.1.3.3
   Carbamoyl phosphate + Ornithine ⇌ L-Citrulline + H+ + Phosphate  (cytosol)
   Genes: WP_040670519.1

9. Argininosuccinate synthase (ARGSS), EC 6.3.4.5
   L-Aspartate + ATP + L-Citrulline → AMP + N(omega)-(L-Arginino)succinate + H+ + Diphosphate  (cytosol)
   Genes: WP_009055154.1

10. Argininosuccinate lyase (ARGSL), EC 4.3.2.1
   N(omega)-(L-Arginino)succinate ⇌ L-Arginine + Fumarate  (cytosol)
   Genes: WP_009055154.1

11. Arginine decarboxylase (ARGDC), EC 4.1.1.19
   L-Arginine + H+ → Agmatine + CO2  (cytosol)

12. Agmatinase (AGMT), EC 3.5.3.11
   Agmatine + H2O → Putrescine + Urea  (cytosol)
   Genes: WP_009057121.1

13. Putrescine Transaminase (PTRCTA), EC 2.6.1.82
   2-Oxoglutarate + Putrescine → 4-Aminobutanal + L-Glutamate  (cytosol)
   Genes: WP_009053877.1

14. Aminobutyraldehyde dehydrogenase (ABUTD), EC 1.2.1.3
   4-Aminobutanal + H2O + NAD+ → 4-Aminobutanoate + 2 H+ + NADH  (cytosol)
   Genes: WP_009055844.1 or WP_009057303.1

15. Ornithine transaminase (ORNTA), EC 2.6.1.13
   2-Oxoglutarate + Ornithine → L-Glutamate + L-Glutamate 5-semialdehyde  (cytosol)
   Genes: WP_009053877.1

16. L-glutamate 5-semialdehyde dehydratase (spontaneous) (G5SADs)
   L-Glutamate 5-semialdehyde → 1-Pyrroline-5-carboxylate + H+ + H2O  (cytosol)
   Genes: none (spontaneous)

17. 1-pyrroline-5-carboxylate dehydrogenase (P5CD), EC 1.5.1.12
   1-Pyrroline-5-carboxylate + 2 H2O + NAD+ → L-Glutamate + H+ + NADH  (cytosol)
   Genes: WP_040670276.1

18. Pyrroline-5-carboxylate reductase (P5CR), EC 1.5.1.2
   1-Pyrroline-5-carboxylate + 2 H+ + NADPH → NADP+ + L-Proline  (cytosol)
   Genes: WP_009053580.1

19. Proline dehydrogenase (PROD2), EC 1.5.99.8
   FAD + L-Proline → 1-Pyrroline-5-carboxylate + FADH2 + H+  (cytosol)
   Genes: WP_040670276.1

20. Pyrroline-5-carboxylate reductase(nadh) (P5CRx), EC 1.5.99.8
   1-Pyrroline-5-carboxylate + 2 H+ + NADH → NAD+ + L-Proline  (cytosol)
   Genes: WP_009053580.1

21. Succinate-semialdehyde dehydrogenase (NAD) (SSALx), EC 1.2.1.24
   H2O + NAD+ + Succinic semialdehyde → 2 H+ + NADH + Succinate  (cytosol)
   Genes: WP_009055844.1

22. Succinate-semialdehyde dehydrogenase (NADP) (SSALy), EC 1.2.1.79
   H2O + NADP+ + Succinic semialdehyde → 2 H+ + NADPH + Succinate  (cytosol)
   Genes: WP_009055844.1

Genes: WP_009055844.1, WP_009057303.1, WP_009055153.1, WP_009055296.1, WP_009053877.1, WP_009055151.1, WP_009055294.1, WP_009057121.1, WP_009055149.1, WP_009055291.1, WP_009055154.1, WP_009057375.1, WP_040669718.1, WP_040670519.1, WP_040670276.1, WP_009053580.1, WP_040669909.1